# Protein homeostasis > proteolysis > metallopeptidase activities > FtsH endopeptidase activities > FtsH mitochondrial protease complexes

Organism: Oryza sativa ssp. indica
Source: MapMan bin assignment (PLAZA 5.0)

Protein homeostasis > proteolysis > metallopeptidase activities > FtsH endopeptidase activities > FtsH mitochondrial protease complexes > component FtsH4/11 (3):
- OsR498G0101378500.01
- OsR498G0101378700.01
- OsR498G0101554200.01

Protein homeostasis > proteolysis > metallopeptidase activities > FtsH endopeptidase activities > FtsH mitochondrial protease complexes > FtsH3/10 matrix-AAA protease heterodimers (4):
OsR498G0102313400.01, OsR498G0204182400.01, OsR498G0408710600.01, OsR498G0510982500.01

Identifier: 19.4.5.8.1
Parent bin: Protein homeostasis > proteolysis > metallopeptidase activities > FtsH endopeptidase activities
Child terms with annotated genes: Protein homeostasis > proteolysis > metallopeptidase activities > FtsH endopeptidase activities > FtsH mitochondrial protease complexes > component FtsH4/11 (3); Protein homeostasis > proteolysis > metallopeptidase activities > FtsH endopeptidase activities > FtsH mitochondrial protease complexes > FtsH3/10 matrix-AAA protease heterodimers (4)
